Organism: Malus domestica
Source: MapMan bin assignment (PLAZA 5.0)

Genes assigned to this bin (2):
- MD15G1357900
- MD08G1172400

MapMan bin: Nutrient uptake > nitrogen assimilation > nitrate assimilation > nitrate reductase
Identifier: 25.1.3.1
Parent bin: Nutrient uptake > nitrogen assimilation > nitrate assimilation
